A KEGG organism pathway
Organism: Baekduia soli (Prokaryotes > Bacteria > Actinomycetota > Baekduia)
Derived from the reference map by orthology, which does not show that the pathway is active here.

[Reaction sequence 1 (genes listed for only part of it)]
1. CO2 + D-Ribulose 1,5-bisphosphate => 3-Phospho-D-glycerate. Reaction R00024. No gene is listed for this step.
2. 3-Phospho-D-glycerate => 3-Phospho-D-glyceroyl phosphate. ATP + 3-Phospho-D-glycerate <=> ADP + 3-Phospho-D-glyceroyl phosphate (R01512, EC 2.7.2.3). Catalysed by phosphoglycerate kinase: FSW04_10010.
3. 3-Phospho-D-glyceroyl phosphate => D-Glyceraldehyde 3-phosphate. D-Glyceraldehyde 3-phosphate + Orthophosphate + NAD+ <=> 3-Phospho-D-glyceroyl phosphate + NADH + H+ (R01061, EC 1.2.1.12). Catalysed by glyceraldehyde 3-phosphate dehydrogenase (phosphorylating): gap (FSW04_10005).
4. D-Glyceraldehyde 3-phosphate <=> Glycerone phosphate (R01015, EC 5.3.1.1). Catalysed by triosephosphate isomerase (TIM): FSW04_10015.
5. D-Glyceraldehyde 3-phosphate + Glycerone phosphate => D-Fructose 1,6-bisphosphate. D-Fructose 1,6-bisphosphate <=> Glycerone phosphate + D-Glyceraldehyde 3-phosphate (R01068, EC 4.1.2.13). Catalysed by fructose-bisphosphate aldolase, class I: FSW04_07915.
6. D-Fructose 1,6-bisphosphate => D-Fructose 6-phosphate. D-Fructose 1,6-bisphosphate + H2O <=> D-Fructose 6-phosphate + Orthophosphate (R00762, EC 3.1.3.11). Catalysed by fructose-1,6-bisphosphatase II: glpX (FSW04_08830).
7. D-Fructose 6-phosphate + D-Glyceraldehyde 3-phosphate <=> D-Erythrose 4-phosphate + D-Xylulose 5-phosphate (R01067, EC 2.2.1.1). Catalysed by transketolase: tkt (FSW04_04395).
8. D-Erythrose 4-phosphate + Glycerone phosphate => Sedoheptulose 1,7-bisphosphate. Sedoheptulose 1,7-bisphosphate <=> Glycerone phosphate + D-Erythrose 4-phosphate (R01829, EC 4.1.2.13). Catalysed by fructose-bisphosphate aldolase, class I: FSW04_07915.
9. From the product of step 7: D-Erythrose 4-phosphate + D-Fructose 6-phosphate => Sedoheptulose 7-phosphate + D-Glyceraldehyde 3-phosphate. Sedoheptulose 7-phosphate + D-Glyceraldehyde 3-phosphate <=> D-Erythrose 4-phosphate + D-Fructose 6-phosphate (R08575, EC 2.2.1.2). Catalysed by transaldolase: tal (FSW04_07190).
10. From the product of step 8: Sedoheptulose 1,7-bisphosphate => Sedoheptulose 7-phosphate. Reaction R01845. No gene is listed for this step.
11. Sedoheptulose 7-phosphate + D-Glyceraldehyde 3-phosphate <=> D-Ribose 5-phosphate + D-Xylulose 5-phosphate (R01641, EC 2.2.1.1). Catalysed by transketolase: tkt.
12. D-Ribose 5-phosphate <=> D-Ribulose 5-phosphate (R01056, EC 5.3.1.6). Catalysed by ribose 5-phosphate isomerase A: rpiA (FSW04_09530); ribose 5-phosphate isomerase B: rpiB (FSW04_09100), FSW04_15750.
13. From the product of step 11: D-Xylulose 5-phosphate => D-Ribulose 5-phosphate. D-Ribulose 5-phosphate <=> D-Xylulose 5-phosphate (R01529, EC 5.1.3.1). Catalysed by ribulose-phosphate 3-epimerase: rpe (FSW04_14355).
14. D-Ribulose 5-phosphate => D-Ribulose 1,5-bisphosphate. Reaction R01523. No gene is listed for this step.

[Further reactions]
Oxaloacetate => (S)-Malate. (S)-Malate + NAD+ <=> Oxaloacetate + NADH + H+ (R00342, EC 1.1.1.37). Catalysed by malate dehydrogenase: FSW04_07655.
Pyruvate => Phosphoenolpyruvate. ATP + Pyruvate + Orthophosphate <=> AMP + Phosphoenolpyruvate + Diphosphate (R00206, EC 2.7.9.1). Catalysed by pyruvate, orthophosphate dikinase: FSW04_17775.

Name of this pathway: Carbon fixation in photosynthetic organisms - Baekduia soli
KEGG pathway bsol00710
Class: Metabolism > Energy metabolism
